Organism: Planococcus salinus. Proteins placed by automatic annotation (unreviewed entries).

Sub-pathway: spermidine from putrescine
Step 1 of 1: spermidine synthase (EC 2.5.1.16). Genes: speE (EEX84_05335, A0A3M8P8X1)
  S-adenosyl 3-(methylsulfanyl)propylamine + putrescine = S-methyl-5'-thioadenosine + spermidine + H(+) [RHEA:12721]

Pathway: spermidine biosynthesis (amine and polyamine biosynthesis) in Planococcus salinus.
